Amino sugar and nucleotide sugar metabolism - Neodiprion virginianus
KEGG pathway nvg00520
Organism: Neodiprion virginianus (Eukaryotes > Animals > Insects > Hymenoptera)
Genes are placed on KEGG's reference pathway by orthology. The organism may not use every step.
Only part of this genome's gene assignments is listed here.
Class: Metabolism > Glycan biosynthesis and metabolism

[UDP-GlcNAc biosynthesis, eukaryotes, Fru-6P => UDP-GlcNAc (module M00892, complete in this genome)]
(1) D-Fructose 6-phosphate => D-Glucosamine 6-phosphate. L-Glutamine + D-Fructose 6-phosphate <=> L-Glutamate + D-Glucosamine 6-phosphate (R00768, EC 2.6.1.16). Catalysed by glutamine---fructose-6-phosphate transaminase (isomerizing): 124302262.
(2) D-Glucosamine 6-phosphate => N-Acetyl-D-glucosamine 6-phosphate. Acetyl-CoA + D-Glucosamine 6-phosphate <=> CoA + N-Acetyl-D-glucosamine 6-phosphate (R02058, EC 2.3.1.4). Catalysed by glucosamine-phosphate N-acetyltransferase: Gnpnat (124303805).
(3) N-Acetyl-D-glucosamine 6-phosphate <=> N-Acetyl-alpha-D-glucosamine 1-phosphate (R08193, EC 5.4.2.3). Catalysed by phosphoacetylglucosamine mutase: nst (124303704).
(4) N-Acetyl-alpha-D-glucosamine 1-phosphate => UDP-N-acetyl-alpha-D-glucosamine. UTP + N-Acetyl-alpha-D-glucosamine 1-phosphate <=> Diphosphate + UDP-N-acetyl-alpha-D-glucosamine (R00416, EC 2.7.7.23). Catalysed by UDP-N-acetylglucosamine/UDP-N-acetylgalactosamine diphosphorylase: mmy (124303143).

[UDP-Glc biosynthesis, Glc => UDP-Glc (module M00549, complete in this genome)]
(1) alpha-D-Glucose => alpha-D-Glucose 6-phosphate. ATP + alpha-D-Glucose <=> ADP + alpha-D-Glucose 6-phosphate (R01786, EC 2.7.1.1). Catalysed by hexokinase: 124303044, Hex-A (124306710).
(2) alpha-D-Glucose 6-phosphate <=> D-Glucose 1-phosphate. D-Glucose 1-phosphate <=> alpha-D-Glucose 6-phosphate (R00959, EC 5.4.2.2). Catalysed by phosphoglucomutase: Pgm1 (124310204); phosphoglucomutase / phosphopentomutase: Pgm2a (124300067).
(3) D-Glucose 1-phosphate <=> UDP-glucose. UTP + D-Glucose 1-phosphate <=> Diphosphate + UDP-glucose (R00289, EC 2.7.7.9). Catalysed by UTP--glucose-1-phosphate uridylyltransferase: UGP (124303018).

[GDP-Man biosynthesis, Man => GDP-Man (module M01015, complete in this genome)]
(1) D-Mannose => D-Mannose 6-phosphate. ATP + D-Mannose <=> ADP + D-Mannose 6-phosphate (R01326, EC 2.7.1.1). Catalysed by hexokinase: 124303044, Hex-A.
(2) D-Mannose 6-phosphate <=> D-Mannose 1-phosphate (R01818, EC 5.4.2.8). Catalysed by phosphomannomutase: Pmm2 (124305998).
(3) D-Mannose 1-phosphate <=> GDP-mannose. GTP + D-Mannose 1-phosphate <=> Diphosphate + GDP-mannose (R00885, EC 2.7.7.13). Catalysed by mannose-1-phosphate guanylyltransferase: Gmppa (124299474), Gmppb (124304151).

[UDP-Gal biosynthesis, Gal => UDP-Gal (module M00554, complete in this genome)]
(1) alpha-D-Galactose => alpha-D-Galactose 1-phosphate. ATP + alpha-D-Galactose <=> ADP + alpha-D-Galactose 1-phosphate (R01092, EC 2.7.1.6). Catalysed by galactokinase: 124298954.
(2) alpha-D-Galactose 1-phosphate <=> UDP-alpha-D-galactose. UDP-glucose + alpha-D-Galactose 1-phosphate <=> D-Glucose 1-phosphate + UDP-alpha-D-galactose (R00955, EC 2.7.7.12). Catalysed by UDPglucose--hexose-1-phosphate uridylyltransferase: Galt (124309641).

[UDP-Xyl/L-Ara biosynthesis, UDP-Glc => UDP-Xyl => UDP-L-Ala (module M00997, partly present)]
(1) UDP-glucose => UDP-glucuronate. UDP-glucose + H2O + 2 NAD+ <=> UDP-glucuronate + 2 NADH + 2 H+ (R00286, EC 1.1.1.22). Catalysed by UDPglucose 6-dehydrogenase: sgl (124298461).
(2) UDP-glucuronate => UDP-D-xylose. UDP-glucuronate <=> UDP-D-xylose + CO2 (R01384, EC 4.1.1.35). Catalysed by UDP-glucuronate decarboxylase: Uxs (124303517).
(3) UDP-D-xylose <=> UDP-L-arabinose. Reaction R01473.

[Further reactions]
  N-Acetyl-alpha-D-galactosamine 1-phosphate <=> UDP-N-acetyl-D-galactosamine. UTP + N-Acetyl-alpha-D-galactosamine 1-phosphate <=> Diphosphate + UDP-N-acetyl-D-galactosamine (R10183, EC 2.7.7.83). Catalysed by UDP-N-acetylglucosamine/UDP-N-acetylgalactosamine diphosphorylase: mmy.
  N-Acetyl-D-glucosamine => N-Acetyl-D-glucosamine 6-phosphate. ATP + N-Acetyl-D-glucosamine <=> ADP + N-Acetyl-D-glucosamine 6-phosphate (R01201, EC 2.7.1.59). Catalysed by N-acetylglucosamine kinase: Nagk (124309228).
  D-Fructose 6-phosphate <=> D-Mannose 6-phosphate. D-Mannose 6-phosphate <=> D-Fructose 6-phosphate (R00772, EC 5.3.1.8). Catalysed by mannose-6-phosphate isomerase: Mpi (124305889).
  UDP-glucose <=> UDP-alpha-D-galactose (R00291, EC 5.1.3.2). Catalysed by UDP-glucose 4-epimerase: 124309147.
  D-Glucosamine 6-phosphate => D-Fructose 6-phosphate. D-Glucosamine 6-phosphate + H2O <=> D-Fructose 6-phosphate + Ammonia (R00765, EC 3.5.99.6). Catalysed by glucosamine-6-phosphate deaminase: Oscillin (124306778).
  UDP-N-acetyl-alpha-D-glucosamine => Chitin. UDP-N-acetyl-alpha-D-glucosamine + Chitin <=> UDP + Chitin (R02335, EC 2.4.1.16). Catalysed by chitin synthase: 124304713.
  Chitin => N-Acetyl-D-glucosamine. Chitin + H2O <=> N-Acetyl-D-glucosamine + Chitin (R01206, EC 3.2.1.14). Catalysed by chitinase: Cht7 (124298837), 124310461.
  N-Acetyl-D-glucosamine 6-phosphate => D-Glucosamine 6-phosphate. N-Acetyl-D-glucosamine 6-phosphate + H2O <=> D-Glucosamine 6-phosphate + Acetate (R02059, EC 3.5.1.25). Catalysed by N-acetylglucosamine-6-phosphate deacetylase: 124307571.
  D-Glucosamine => D-Glucosamine 6-phosphate. ATP + D-Glucosamine <=> ADP + D-Glucosamine 6-phosphate (R01961, EC 2.7.1.1). Catalysed by hexokinase: 124303044, Hex-A.
  Chitin => Chitobiose. Chitin + H2O <=> Chitobiose + Chitin (R02334, EC 3.2.1.14). Catalysed by chitinase: Cht7, 124310461.
  Chitobiose => N-Acetyl-D-glucosamine. Chitobiose + H2O <=> 2 N-Acetyl-D-glucosamine (R00022, EC 3.2.1.52). Catalysed by hexosaminidase: Hexo1 (124302443).
  alpha-D-Glucose 6-phosphate <=> beta-D-Fructose 6-phosphate (R02740, EC 5.3.1.9). Catalysed by glucose-6-phosphate isomerase: Pgi (124301396).
  alpha-D-Glucose 6-phosphate <=> D-Fructose 6-phosphate (R13199, EC 5.3.1.9). Catalysed by glucose-6-phosphate isomerase: Pgi.
  D-Fructose => D-Fructose 6-phosphate. ATP + D-Fructose <=> ADP + D-Fructose 6-phosphate (R00760, EC 2.7.1.1). Catalysed by hexokinase: 124303044, Hex-A.
  N-Acetyl-D-galactosamine => N-Acetyl-alpha-D-galactosamine 1-phosphate. N-Acetyl-D-galactosamine + ATP <=> N-Acetyl-alpha-D-galactosamine 1-phosphate + ADP (R08967, EC 2.7.1.157). Catalysed by N-acetylgalactosamine kinase: Galk (124297460).

[Modules complete in this genome]
  UDP-Glc biosynthesis, Glc => UDP-Glc (M00549)
  UDP-Gal biosynthesis, Gal => UDP-Gal (M00554)
  UDP-GlcNAc biosynthesis, eukaryotes, Fru-6P => UDP-GlcNAc (M00892)
  UDP-GlcNAc biosynthesis, GlcNAc => UDP-GlcNAc (M01003)
  GDP-Man biosynthesis, Man => GDP-Man (M01015)
  GDP-Man biosynthesis, Fru-6P => GDP-Man (M01000)
